Organism: Zea mays
Source: MapMan bin assignment (MapMan store resource 537)

Regulatory protein (2):
- LOC100271891 (ameiotic 1)
- LOC103640625 (Protein DYAD)

Transcription factor (1):
LOC100384509

Homolog pairing factor (1):
LOC103647573

Chromosome axis protein (1):
- dsy2 (desynaptic2)

Chromosome axis protein (3):
LOC100276339, LOC100501039, Zm00001d052826

MapMan bin: Cell division > meiotic recombination > meiotic initiation
Identifier: 13.3.1
Parent bin: Cell division > meiotic recombination
Child terms with annotated genes: Cell division > meiotic recombination > meiotic initiation > regulatory protein (DYAD/SWI1) (2); Cell division > meiotic recombination > meiotic initiation > transcription factor (MMD1/DUET) (1); Cell division > meiotic recombination > meiotic initiation > homolog pairing factor (ASY1) (1); Cell division > meiotic recombination > meiotic initiation > chromosome axis protein (ASY3) (1); Cell division > meiotic recombination > meiotic initiation > chromosome axis protein (ASY4) (3)
